Vesicle trafficking > endocytic trafficking > ESCRT-mediated sorting > VPS4-VTA1 ESCRT-disassembly complex > ATPase component VPS4/SKD1
Sorghum bicolor, MapMan bin assignment (PLAZA 5.0)

Identifier: 22.4.1.4.1
Parent bin: Vesicle trafficking > endocytic trafficking > ESCRT-mediated sorting > VPS4-VTA1 ESCRT-disassembly complex

Genes assigned to this bin (1):
- LOC8073330 (protein SUPPRESSOR OF K(+) TRANSPORT GROWTH DEFECT 1)
